Chlorocyclohexane and chlorobenzene degradation - Roseobacter denitrificans
KEGG pathway rde00361
Organism: Roseobacter denitrificans (Prokaryotes > Bacteria > Alphaproteobacteria > Roseobacter)
Genes are placed on KEGG's reference pathway by orthology. The organism may not use every step.
Class: Metabolism > Xenobiotics biodegradation and metabolism

Reactions:
Chloroacetic acid => Glycolate. Chloroacetic acid + H2O <=> Glycolate + Hydrochloric acid (R05287, EC 3.8.1.2, 3.8.1.3). Catalysed by 2-haloacid dehalogenase: deh (RD1_3929), RD1_0322; haloacetate dehalogenase: dehH1 (RD1_2829).
